Formaldehyde degradation in Alternaria atra

Class: One-carbon metabolism. Proteins placed by automatic annotation (unreviewed entries).

Sub-pathway: formate from formaldehyde (glutathione route)
Step 1 of 3: S-(hydroxymethyl)glutathione synthase (EC 4.4.1.22). Genes: ALTATR162_LOCUS974 (A0A8J2HSY3)
  S-(hydroxymethyl)glutathione = glutathione + formaldehyde [RHEA:22488]
